Glycolysis in Lactobacillus pasteurii DSM 23907 = CRBIP 24.76

Class: Carbohydrate degradation. Proteins placed by automatic annotation (unreviewed entries).

Sub-pathway: D-glyceraldehyde 3-phosphate and glycerone phosphate from D-glucose
Step 2 of 4: glucose-6-phosphate isomerase (EC 5.3.1.9). Genes: pgi (BN53_07115, I7J0Q3)
  alpha-D-glucose 6-phosphate = beta-D-fructose 6-phosphate [RHEA:11816]
Step 3 of 4: 6-phosphofructokinase (EC 2.7.1.11). Genes: pfkA (BN53_04560, I7LE03)
  beta-D-fructose 6-phosphate + ATP = beta-D-fructose 1,6-bisphosphate + ADP + H(+) [RHEA:16109]

Sub-pathway: D-glyceraldehyde 3-phosphate from glycerone phosphate
Step 1 of 1: triose-phosphate isomerase (EC 5.3.1.1). Genes: tpiA (BN53_07350, I7KM83)
  D-glyceraldehyde 3-phosphate = dihydroxyacetone phosphate [RHEA:18585]

Sub-pathway: pyruvate from D-glyceraldehyde 3-phosphate
Step 2 of 5: phosphoglycerate kinase (EC 2.7.2.3). Genes: pgk (BN53_07355, I7JYW8)
  (2R)-3-phosphoglycerate + ATP = (2R)-3-phospho-glyceroyl phosphate + ADP [RHEA:14801]
Step 3 of 5: phosphoglycerate mutase (2,3-diphosphoglycerate-dependent) (EC 5.4.2.11); phosphoglycerate mutase (2,3-diphosphoglycerate-independent) (EC 5.4.2.12). Genes: gpmA (BN53_03745, I7KL88), gpmA (BN53_02805, I7LAW3)
  (2R)-2-phosphoglycerate = (2R)-3-phosphoglycerate [RHEA:15901]
Step 4 of 5: phosphopyruvate hydratase (EC 4.2.1.11). Genes: eno (BN53_06190, I7JYM1)
  (2R)-2-phosphoglycerate = phosphoenolpyruvate + H2O [RHEA:10164]
Step 5 of 5: pyruvate kinase (EC 2.7.1.40). Genes: BN53_04555 (I7IZW7)
  pyruvate + ATP = phosphoenolpyruvate + ADP + H(+) [RHEA:18157]
